Triacylglycerol biosynthesis in Anaeromyxobacter dehalogenans 2CP-1

Class: Glycerolipid metabolism. Proteins placed by automatic annotation (unreviewed entries).

Member: diacylglycerol O-acyltransferase (EC 2.3.1.20). Genes: A2cp1_1889 (B8J741)
  an acyl-CoA + a 1,2-diacyl-sn-glycerol = a triacyl-sn-glycerol + CoA [RHEA:10868]
